Organism: Pseudomonas deceptionensis. Proteins placed by automatic annotation (unreviewed entries).

Member: apolipoprotein N-acyltransferase (EC 2.3.1.269). Genes: lnt (SAMN04489800_1445, A0A0J6JDS8)
  N-terminal S-1,2-diacyl-sn-glyceryl-L-cysteinyl-[lipoprotein] + a glycerophospholipid = N-acyl-S-1,2-diacyl-sn-glyceryl-L-cysteinyl-[lipoprotein] + a 2-acyl-sn-glycero-3-phospholipid + H(+) [RHEA:48228]

Pathway: lipoprotein biosynthesis (N-acyl transfer) (protein modification) in Pseudomonas deceptionensis.
